Tetrahydrofolate biosynthesis in Aliidiomarina iranensis

Class: Cofactor biosynthesis. Proteins placed by automatic annotation (unreviewed entries).

Sub-pathway: 2-amino-4-hydroxy-6-hydroxymethyl-7,8-dihydropteridine diphosphate from 7,8-dihydroneopterin triphosphate
Step 3 of 4: dihydroneopterin aldolase (EC 4.1.2.25); 7,8-dihydroneopterin epimerase (EC 5.1.99.8). Genes: folB (CWE08_08750, A0A432VU77)
  7,8-dihydroneopterin = 6-hydroxymethyl-7,8-dihydropterin + glycolaldehyde [RHEA:10540]
  7,8-dihydroneopterin = 7,8-dihydromonapterin [RHEA:45328]

Sub-pathway: 7,8-dihydrofolate from 2-amino-4-hydroxy-6-hydroxymethyl-7,8-dihydropteridine diphosphate and 4-aminobenzoate
Step 1 of 2: dihydropteroate synthase (EC 2.5.1.15). Genes: folP (CWE08_06225, A0A432VWW0)
  (7,8-dihydropterin-6-yl)methyl diphosphate + 4-aminobenzoate = 7,8-dihydropteroate + diphosphate [RHEA:19949]
Step 2 of 2: tetrahydrofolate synthase (EC 6.3.2.17); dihydrofolate synthase (EC 6.3.2.12). Genes: CWE08_05925 (A0A432VWZ8)
  (6S)-5,6,7,8-tetrahydrofolyl-(gamma-L-Glu)(n) + L-glutamate + ATP = (6S)-5,6,7,8-tetrahydrofolyl-(gamma-L-Glu)(n+1) + ADP + phosphate + H(+) [RHEA:10580]
  7,8-dihydropteroate + L-glutamate + ATP = 7,8-dihydrofolate + ADP + phosphate + H(+) [RHEA:23584]
  (6R)-5,10-methylenetetrahydrofolyl-(gamma-L-Glu)(n) + L-glutamate + ATP = (6R)-5,10-methylenetetrahydrofolyl-(gamma-L-Glu)(n+1) + ADP + phosphate + H(+) [RHEA:51912]
  10-formyltetrahydrofolyl-(gamma-L-Glu)(n) + L-glutamate + ATP = 10-formyltetrahydrofolyl-(gamma-L-Glu)(n+1) + ADP + phosphate + H(+) [RHEA:51904]

Sub-pathway: 5,6,7,8-tetrahydrofolate from 7,8-dihydrofolate
Step 1 of 1: dihydrofolate reductase (EC 1.5.1.3). Genes: CWE08_02770 (A0A432W2Y7)
  (6S)-5,6,7,8-tetrahydrofolate + NADP(+) = 7,8-dihydrofolate + NADPH + H(+) [RHEA:15009]

Not placed at a step:
Other members. Genes: CWE08_09920 (A0A432VSH8), folK (CWE08_08755, A0A432VU14), folK (CWE08_07825, A0A432VV12)
